GDP-glucose biosynthesis

Organism: Zea mays CML247
Source: MaizeGDB_E2P2_CML247 E2P2 pathway table (computationally predicted pathway/genome database)

Identifier: PWY-5661
Pathway class: GDP-sugar Biosynthesis
Evidence in the reference record: experimental
References: PMID 13876631

Summary (from the reference record of this pathway):
About 50 different nucleoside diphosphate sugars have been isolated, and many of these have been shown to be intermediates in the biosynthesis of various types of complex carbohydrates [PMID 11082198]. These substances and the enzymes involved in their synthesis, i.e., the nueleoside diphosphate sugar pyrophosphorylases, have been found in many organisms, including microorganisms, plants and animals [PMID 6034677, 4880218, 4891956]. The biological synthesis of GDP-α-D-glucose was first described in 1961 in bovine mammary gland [PMID 13876631]. The authors found that it was synthesized from GTP and α-D-glucose 1-phosphate by the enzyme glucose-1-phosphate guanylyltransferase, which they partially purified. A similar enzyme was partially purified from human mast cell tumors [PMID 6034677]. That enzyme also had GDP-D-mannose pyrophosphorylase activity. Surprisingly, no further work has focused on this enzyme since the 1967 publication. A dimeric GDP-D-mannose pyrophosphorylase (EC 2.7.7.13) has been purified from pig liver, and was shown to have higher activity with GDP-α-D-glucose (assayed in the reverse direction) than with GDP-α-D-mannose [PMID 7688733]. The purified small subunit from that enzyme was able to catalyze the GDP-D-mannose pyrophosphorylase activity on its own, but had no activity with α-D-glucose 1-phosphate, prompting the authors to suggest that the (uncharacterized) large subunit may be responsible for the GDP-D-glucose pyrophosphorylase activity. This hypothesis has not been tested yet [PMID 11082198].

Reactions in order:
1. D-glucopyranose + ATP => D-glucopyranose 6-phosphate + ADP + H+ (EC 2.7.1.1, 2.7.1.2; GLUCOKIN-RXN)
   enzyme: hexokinase, encoded by Zm00023ab078860, Zm00023ab124420, Zm00023ab145500, Zm00023ab157790, Zm00023ab158710, Zm00023ab292320, Zm00023ab293850, Zm00023ab302500, Zm00023ab364550, Zm00023ab374470, Zm00023ab393660, Zm00023ab439620
2. D-glucopyranose 6-phosphate <=> α-D-glucopyranose 1-phosphate (EC 5.4.2.2; PHOSPHOGLUCMUT-RXN)
   enzyme: phosphoglucomutase (alpha-D-glucose-1,6-bisphosphate-dependent), encoded by Zm00023ab057000, Zm00023ab164050, Zm00023ab222230, Zm00023ab315540, Zm00023ab318480, Zm00023ab453570
3. H+ + α-D-glucopyranose 1-phosphate + GTP => GDP-α-D-glucose + diphosphate (EC 2.7.7.34; 2.7.7.34-RXN)
   no enzyme is linked to this step in the database

Genes (18): Zm00023ab078860, Zm00023ab124420, Zm00023ab145500, Zm00023ab157790, Zm00023ab158710, Zm00023ab292320, Zm00023ab293850, Zm00023ab302500, Zm00023ab364550, Zm00023ab374470, Zm00023ab393660, Zm00023ab439620, Zm00023ab057000, Zm00023ab164050, Zm00023ab222230, Zm00023ab315540, Zm00023ab318480, Zm00023ab453570
